A KEGG organism pathway
Organism: Snodgrassella communis (Prokaryotes > Bacteria > Betaproteobacteria > Snodgrassella)
Projected from a reference pathway through KEGG orthologs, so not all of it need apply to this organism.
Only part of this genome's gene assignments is listed here.

Reactions:
- L-Leucine <=> 4-Methyl-2-oxopentanoate. L-Leucine + 2-Oxoglutarate <=> 4-Methyl-2-oxopentanoate + L-Glutamate (R01090, EC 2.6.1.42). Catalysed by branched-chain amino acid aminotransferase: PYG29_07245.
- Enzyme N6-(dihydrolipoyl)lysine => Enzyme N6-(lipoyl)lysine. Enzyme N6-(dihydrolipoyl)lysine + NAD+ <=> Enzyme N6-(lipoyl)lysine + NADH + H+ (R07618, EC 1.8.1.4). Catalysed by dihydrolipoyl dehydrogenase: lpdA (PYG29_04970), lpdA (PYG29_07375).
- Acetyl-CoA <=> Acetoacetyl-CoA. 2 Acetyl-CoA <=> CoA + Acetoacetyl-CoA (R00238, EC 2.3.1.9). Catalysed by acetyl-CoA C-acetyltransferase: PYG29_03025, PYG29_03535.
- L-Valine <=> 3-Methyl-2-oxobutanoic acid. L-Valine + 2-Oxoglutarate <=> 3-Methyl-2-oxobutanoic acid + L-Glutamate (R01214, EC 2.6.1.42). Catalysed by branched-chain amino acid aminotransferase: PYG29_07245.
- L-Isoleucine <=> (S)-3-Methyl-2-oxopentanoic acid. L-Isoleucine + 2-Oxoglutarate <=> (S)-3-Methyl-2-oxopentanoic acid + L-Glutamate (R02199, EC 2.6.1.42). Catalysed by branched-chain amino acid aminotransferase: PYG29_07245.
- L-3-Aminoisobutanoate <=> (S)-Methylmalonate semialdehyde. L-3-Aminoisobutanoate + 2-Oxoglutarate <=> (S)-Methylmalonate semialdehyde + L-Glutamate (R04188, EC 2.6.1.22). Catalysed by 4-aminobutyrate aminotransferase / (S)-3-amino-2-methylpropionate transaminase / 5-aminovalerate transaminase: PYG29_10095.

The pathway described above: Valine, leucine and isoleucine degradation - Snodgrassella communis
KEGG pathway scom00280
Class: Metabolism > Amino acid metabolism
